Pentose phosphate pathway in Lipingzhangella halophila

Class: Carbohydrate degradation. Proteins placed by automatic annotation (unreviewed entries).

Sub-pathway: D-glyceraldehyde 3-phosphate and beta-D-fructose 6-phosphate from D-ribose 5-phosphate and D-xylulose 5-phosphate (non-oxidative stage)
Step 2 of 3: transaldolase (EC 2.2.1.2). Genes: tal (F4561_003238, A0A7W7RI71)
  D-sedoheptulose 7-phosphate + D-glyceraldehyde 3-phosphate = D-erythrose 4-phosphate + beta-D-fructose 6-phosphate [RHEA:17053]

Sub-pathway: D-ribulose 5-phosphate from D-glucose 6-phosphate (oxidative stage)
Step 1 of 3: glucose-6-phosphate dehydrogenase (NADP(+)) (EC 1.1.1.49); glucose-6-phosphate dehydrogenase [NAD(P)(+)] (EC 1.1.1.363). Genes: zwf (F4561_003240, A0A7W7RIB0)
  D-glucose 6-phosphate + NADP(+) = 6-phospho-D-glucono-1,5-lactone + NADPH + H(+) [RHEA:15841]
Step 2 of 3: 6-phosphogluconolactonase (EC 3.1.1.31). Genes: pgl (F4561_003242, A0A7W7RIB5)
  6-phospho-D-glucono-1,5-lactone + H2O = 6-phospho-D-gluconate + H(+) [RHEA:12556]
